AGORA2 Campylobacter hyointestinalis subsp hyointestinalis LMG 9260: Fatty acid synthesis
Organism: Campylobacter hyointestinalis subsp hyointestinalis LMG 9260
103 reactions and 6 genes.

1. enoyl-[acyl-carrier-protein] reductase (NADH) (n-C10:0), EC 1.3.1.9
   H+ + NADH + trans-Dec-2-enoyl-[acyl-carrier protein] => Decanoyl-ACP (n-C10:0ACP) + NAD+  (cytosol)
   Genes: g.240203.CDS.949

2. 3-oxoacyl-[acyl-carrier-protein] synthase (n-C12:0), EC 2.3.1.41
   Decanoyl-ACP (n-C10:0ACP) + H+ + Malonyl-[acyl-carrier protein] => 3-Oxododecanoyl-[acyl-carrier protein] + acyl carrier protein + CO2  (cytosol)
   Genes: g.240203.CDS.1390 and g.240203.CDS.191

3. 3-oxoacyl-[acyl-carrier-protein] reductase (n-C12:0), EC 1.1.1.100
   3-Oxododecanoyl-[acyl-carrier protein] + H+ + NADPH <=> (R)-3-Hydroxydodecanoyl-[acyl-carrier protein] + NADP+  (cytosol)
   Genes: g.240203.CDS.1318 or g.240203.CDS.1845

4. Fatty-acyl-ACP synthase (n-C14:0ACP), reversed
   acyl carrier protein + CO2 + H2O + Myristoyl-ACP (n-C14:0ACP) + 2 NADP+ => Dodecanoyl-ACP (n-C12:0ACP) + 3 H+ + Malonyl-[acyl-carrier protein] + 2 NADPH  (cytosol)

5. 3-oxoacyl-[acyl-carrier-protein] synthase (n-C14:0), EC 2.3.1.41
   Dodecanoyl-ACP (n-C12:0ACP) + H+ + Malonyl-[acyl-carrier protein] => 3-Oxotetradecanoyl-[acyl-carrier protein] + acyl carrier protein + CO2  (cytosol)
   Genes: g.240203.CDS.1390 and g.240203.CDS.191

6. 3-oxoacyl-[acyl-carrier-protein] reductase (n-C14:0), EC 1.1.1.100
   3-Oxotetradecanoyl-[acyl-carrier protein] + H+ + NADPH <=> (R)-3-Hydroxytetradecanoyl-[acyl-carrier protein] + NADP+  (cytosol)
   Genes: g.240203.CDS.1845 or g.240203.CDS.1318

7. 3-oxoacyl-[acyl-carrier-protein] synthase (n-C10:0), EC 2.3.1.41
   H+ + Malonyl-[acyl-carrier protein] + Octanoyl-ACP (n-C8:0ACP) => 3-Oxodecanoyl-[acyl-carrier protein] + acyl carrier protein + CO2  (cytosol)
   Genes: g.240203.CDS.191 and g.240203.CDS.1390

8. 3-oxoacyl-[acyl-carrier-protein] reductase (n-C10:0), EC 1.1.1.100
   3-Oxodecanoyl-[acyl-carrier protein] + H+ + NADPH <=> (R)-3-Hydroxydecanoyl-[acyl-carrier protein] + NADP+  (cytosol)
   Genes: g.240203.CDS.1845 or g.240203.CDS.1318

9. 10-methyl-undecanoyl-ACPmalonyl-[acyl-carrier-protein] C-acyltransferase (decarboxylating), EC 2.3.1.41
   10-methyl-undecanoyl-ACP + H+ + Malonyl-[acyl-carrier protein] => 12-methyl-3-oxo-tridecanoyl-ACP + acyl carrier protein + CO2  (cytosol)
   Genes: g.240203.CDS.191 and g.240203.CDS.1390

10. 12-methyl-3-oxo-tridecanoyl-ACPNADP+ oxidoreductase, EC 1.1.1.100
   12-methyl-3-oxo-tridecanoyl-ACP + H+ + NADPH <=> 12-methyl-3-hydroxy-tridecanoyl-ACP + NADP+  (cytosol)
   Genes: g.240203.CDS.1845 or g.240203.CDS.1318

11. 10-methyl-dodecanoyl-ACPmalonyl-[acyl-carrier-protein] C-acyltransferase (decarboxylating), EC 2.3.1.41
   10-methyl-dodecanoyl-ACP + H+ + Malonyl-[acyl-carrier protein] => 12-methyl-3-oxo-tetra-decanoyl-ACP + acyl carrier protein + CO2  (cytosol)
   Genes: g.240203.CDS.1390 and g.240203.CDS.191

12. 12-methyl-3-oxo-tetra-decanoyl-ACPNADP+ oxidoreductase, EC 1.1.1.100
   12-methyl-3-oxo-tetra-decanoyl-ACP + H+ + NADPH <=> 12-methyl-3-hydroxy-tetra-decanoyl-ACP + NADP+  (cytosol)
   Genes: g.240203.CDS.1318 or g.240203.CDS.1845

13. 12-methyl-3-hydroxy-tetra-decanoyl-ACP hydro-lyase, EC 4.2.1.59
   12-methyl-3-hydroxy-tetra-decanoyl-ACP => 12-methyl-trans-tetra-dec-2-enoyl-ACP + H2O  (cytosol)

14. 12-methyl-trans-tetra-dec-2-enoyl-ACPNAD+ oxidoreductase (A-specific), EC 1.3.1.9
   12-methyl-trans-tetra-dec-2-enoyl-ACP + H+ + NADH => 12-methyl-tetra-decanoyl-ACP + NAD+  (cytosol)
   Genes: g.240203.CDS.949

15. 12-methyl-tetra-decanoyl-ACPmalonyl-[acyl-carrier-protein] C-acyltransferase (decarboxylating), EC 2.3.1.41
   12-methyl-tetra-decanoyl-ACP + H+ + Malonyl-[acyl-carrier protein] => 14-methyl-3-oxo-hexa-decanoyl-ACP + acyl carrier protein + CO2  (cytosol)
   Genes: g.240203.CDS.191 and g.240203.CDS.1390

16. 14-methyl-3-oxo-hexa-decanoyl-ACPNADP+ oxidoreductase, EC 1.1.1.100
   14-methyl-3-oxo-hexa-decanoyl-ACP + H+ + NADPH <=> 14-methyl-3-hydroxy-hexa-decanoyl-ACP + NADP+  (cytosol)
   Genes: g.240203.CDS.1845 or g.240203.CDS.1318

17. 14-methyl-3-hydroxy-hexa-decanoyl-ACP hydro-lyase, EC 4.2.1.59
   14-methyl-3-hydroxy-hexa-decanoyl-ACP => 14-methyl-trans-hexa-dec-2-enoyl-ACP + H2O  (cytosol)

18. 14-methyl-trans-hexa-dec-2-enoyl-ACPNAD+ oxidoreductase (A-specific), EC 1.3.1.9
   14-methyl-trans-hexa-dec-2-enoyl-ACP + H+ + NADH => 14-methyl-hexa-decanoyl-ACP + NAD+  (cytosol)
   Genes: g.240203.CDS.949

19. 11-methyl-dodecanoyl-ACPmalonyl-[acyl-carrier-protein] C-acyltransferase (decarboxylating), EC 2.3.1.41
   11-methyl-dodecanoyl-ACP + H+ + Malonyl-[acyl-carrier protein] => 13-methyl-3-oxo-tetra-decanoyl-ACP + acyl carrier protein + CO2  (cytosol)
   Genes: g.240203.CDS.191 and g.240203.CDS.1390

20. 13-methyl-3-oxo-tetra-decanoyl-ACPNADP+ oxidoreductase, EC 1.1.1.100
   13-methyl-3-oxo-tetra-decanoyl-ACP + H+ + NADPH <=> 13-methyl-3-hydroxy-tetra-decanoyl-ACP + NADP+  (cytosol)
   Genes: g.240203.CDS.1845 or g.240203.CDS.1318

21. 13-methyl-3-hydroxy-tetra-decanoyl-ACP hydro-lyase, EC 4.2.1.59
   13-methyl-3-hydroxy-tetra-decanoyl-ACP => 13-methyl-trans-tetra-dec-2-enoyl-ACP + H2O  (cytosol)

22. 13-methyl-trans-tetra-dec-2-enoyl-ACPNAD+ oxidoreductase (A-specific), EC 1.3.1.9
   13-methyl-trans-tetra-dec-2-enoyl-ACP + H+ + NADH => 13-methyl-tetra-decanoyl-ACP + NAD+  (cytosol)
   Genes: g.240203.CDS.949

23. 13-methyl-tetra-decanoyl-ACPmalonyl-[acyl-carrier-protein] C-acyltransferase (decarboxylating), EC 2.3.1.41
   13-methyl-tetra-decanoyl-ACP + H+ + Malonyl-[acyl-carrier protein] => 15-methyl-3-oxo-hexa-decanoyl-ACP + acyl carrier protein + CO2  (cytosol)
   Genes: g.240203.CDS.191 and g.240203.CDS.1390

24. 15-methyl-3-oxo-hexa-decanoyl-ACPNADP+ oxidoreductase, EC 1.1.1.100
   15-methyl-3-oxo-hexa-decanoyl-ACP + H+ + NADPH <=> 15-methyl-3-hydroxy-hexa-decanoyl-ACP + NADP+  (cytosol)
   Genes: g.240203.CDS.1318 or g.240203.CDS.1845

25. 15-methyl-3-hydroxy-hexa-decanoyl-ACP hydro-lyase, EC 4.2.1.59
   15-methyl-3-hydroxy-hexa-decanoyl-ACP => 15-methyl-trans-hexa-dec-2-enoyl-ACP + H2O  (cytosol)

26. 15-methyl-trans-hexa-dec-2-enoyl-ACPNAD+ oxidoreductase (A-specific), EC 1.3.1.9
   15-methyl-trans-hexa-dec-2-enoyl-ACP + H+ + NADH => 15-methyl-hexa-decanoyl-ACP + NAD+  (cytosol)
   Genes: g.240203.CDS.949

27. 12-methyl-tridecanoyl-ACPmalonyl-[acyl-carrier-protein] C-acyltransferase (decarboxylating), EC 2.3.1.41
   12-methyl-tridecanoyl-ACP + H+ + Malonyl-[acyl-carrier protein] => 14-methyl-3-oxo-pentadecanoyl-ACP + acyl carrier protein + CO2  (cytosol)
   Genes: g.240203.CDS.1390 and g.240203.CDS.191

28. 14-methyl-3-oxo-pentadecanoyl-ACPNADP+ oxidoreductase, EC 1.1.1.100
   14-methyl-3-oxo-pentadecanoyl-ACP + H+ + NADPH <=> 14-methyl-3-hydroxy-pentadecanoyl-ACP + NADP+  (cytosol)
   Genes: g.240203.CDS.1845 or g.240203.CDS.1318

29. 3-oxoacyl-[acyl-carrier-protein] synthase (n-C16:0), EC 2.3.1.41
   H+ + Malonyl-[acyl-carrier protein] + Myristoyl-ACP (n-C14:0ACP) => 3-Oxohexadecanoyl-[acyl-carrier protein] + acyl carrier protein + CO2  (cytosol)
   Genes: g.240203.CDS.1390 and g.240203.CDS.191

30. 3-oxoacyl-[acyl-carrier-protein] reductase (n-C16:0), EC 1.1.1.100
   3-Oxohexadecanoyl-[acyl-carrier protein] + H+ + NADPH <=> R-3-hydroxypalmitoyl-[acyl-carrier protein] + NADP+  (cytosol)
   Genes: g.240203.CDS.1845 or g.240203.CDS.1318

31. 3-oxoacyl-[acyl-carrier-protein] synthase (n-C18:0), EC 2.3.1.41
   H+ + Malonyl-[acyl-carrier protein] + Palmitoyl-ACP (n-C16:0ACP) => 3-Oxooctadecanoyl-[acyl-carrier protein] + acyl carrier protein + CO2  (cytosol)
   Genes: g.240203.CDS.1390 and g.240203.CDS.191

32. 3-oxoacyl-[acyl-carrier-protein] reductase (n-C18:0), EC 1.1.1.100
   3-Oxooctadecanoyl-[acyl-carrier protein] + H+ + NADPH <=> (R)-3-Hydroxyoctadecanoyl-[acyl-carrier protein] + NADP+  (cytosol)
   Genes: g.240203.CDS.1845 or g.240203.CDS.1318

33. 2-methylpropionyl-ACPmalonyl-[acyl-carrier-protein] C-acyltransferase (decarboxylating), EC 2.3.1.41
   2-methylpropionyl-ACP,isobutyryl-ACP + H+ + Malonyl-[acyl-carrier protein] => 4-methyl-3-oxo-pentanoyl-ACP + acyl carrier protein + CO2  (cytosol)
   Genes: g.240203.CDS.1390 and g.240203.CDS.191

34. 4-methyl-3-oxo-pentanoyl-ACPNADP+ oxidoreductase, EC 1.1.1.100
   4-methyl-3-oxo-pentanoyl-ACP + H+ + NADPH <=> 4-methyl-3-hydroxy-pentanoyl-ACP + NADP+  (cytosol)
   Genes: g.240203.CDS.1845 or g.240203.CDS.1318

35. 3-methylbutanoyl-ACPmalonyl-[acyl-carrier-protein] C-acyltransferase (decarboxylating), EC 2.3.1.41
   3-methylbutanoyl-ACP,isovaleryl-ACP + H+ + Malonyl-[acyl-carrier protein] => 5-methyl-3-oxo-hexanoyl-ACP + acyl carrier protein + CO2  (cytosol)
   Genes: g.240203.CDS.191 and g.240203.CDS.1390

36. 5-methyl-3-oxo-hexanoyl-ACPNADP+ oxidoreductase, EC 1.1.1.100
   5-methyl-3-oxo-hexanoyl-ACP + H+ + NADPH <=> 5-methyl-3-hydroxy-hexanoyl-ACP + NADP+  (cytosol)
   Genes: g.240203.CDS.1845 or g.240203.CDS.1318

37. 5-methyl-3-hydroxy-hexanoyl-ACP hydro-lyase, EC 4.2.1.59
   5-methyl-3-hydroxy-hexanoyl-ACP => 5-methyl-trans-hex-2-enoyl-ACP + H2O  (cytosol)

38. 5-methyl-trans-hex-2-enoyl-ACPNAD+ oxidoreductase (A-specific), EC 1.3.1.9
   5-methyl-trans-hex-2-enoyl-ACP + H+ + NADH => 5-methyl-hexanoyl-ACP + NAD+  (cytosol)
   Genes: g.240203.CDS.949

39. 5-methyl-hexanoyl-ACPmalonyl-[acyl-carrier-protein] C-acyltransferase (decarboxylating), EC 2.3.1.41
   5-methyl-hexanoyl-ACP + H+ + Malonyl-[acyl-carrier protein] => 7-methyl-3-oxo-octanoyl-ACP + acyl carrier protein + CO2  (cytosol)
   Genes: g.240203.CDS.1390 and g.240203.CDS.191

40. 7-methyl-3-oxo-octanoyl-ACPNADP+ oxidoreductase, EC 1.1.1.100
   7-methyl-3-oxo-octanoyl-ACP + H+ + NADPH <=> 7-methyl-3-hydroxy-octanoyl-ACP + NADP+  (cytosol)
   Genes: g.240203.CDS.1318 or g.240203.CDS.1845

41. 7-methyl-3-hydroxy-octanoyl-ACP hydro-lyase, EC 4.2.1.59
   7-methyl-3-hydroxy-octanoyl-ACP => 7-methyl-trans-oct-2-enoyl-ACP + H2O  (cytosol)

42. 7-methyl-trans-oct-2-enoyl-ACPNAD+ oxidoreductase (A-specific), EC 1.3.1.9
   7-methyl-trans-oct-2-enoyl-ACP + H+ + NADH => 7-methyl-octanoyl-ACP + NAD+  (cytosol)
   Genes: g.240203.CDS.949

43. 7-methyl-octanoyl-ACPmalonyl-[acyl-carrier-protein] C-acyltransferase (decarboxylating), EC 2.3.1.41
   7-methyl-octanoyl-ACP + H+ + Malonyl-[acyl-carrier protein] => 9-methyl-3-oxo-decanoyl-ACP + acyl carrier protein + CO2  (cytosol)
   Genes: g.240203.CDS.191 and g.240203.CDS.1390

44. 9-methyl-3-oxo-decanoyl-ACPNADP+ oxidoreductase, EC 1.1.1.100
   9-methyl-3-oxo-decanoyl-ACP + H+ + NADPH <=> 9-methyl-3-hydroxy-decanoyl-ACP + NADP+  (cytosol)
   Genes: g.240203.CDS.1318 or g.240203.CDS.1845

45. 9-methyl-3-hydroxy-decanoyl-ACP hydro-lyase, EC 4.2.1.59
   9-methyl-3-hydroxy-decanoyl-ACP => 9-methyl-trans-dec-2-enoyl-ACP + H2O  (cytosol)

46. 9-methyl-trans-dec-2-enoyl-ACPNAD+ oxidoreductase (A-specific), EC 1.3.1.9
   9-methyl-trans-dec-2-enoyl-ACP + H+ + NADH => 9-methyl-decanoyl-ACP + NAD+  (cytosol)
   Genes: g.240203.CDS.949

47. 9-methyl-decanoyl-ACPmalonyl-[acyl-carrier-protein] C-acyltransferase (decarboxylating), EC 2.3.1.41
   9-methyl-decanoyl-ACP + H+ + Malonyl-[acyl-carrier protein] => 11-methyl-3-oxo-dodecanoyl-ACP + acyl carrier protein + CO2  (cytosol)
   Genes: g.240203.CDS.1390 and g.240203.CDS.191

48. 11-methyl-3-oxo-dodecanoyl-ACPNADP+ oxidoreductase, EC 1.1.1.100
   11-methyl-3-oxo-dodecanoyl-ACP + H+ + NADPH <=> 11-methyl-3-hydroxy-dodecanoyl-ACP + NADP+  (cytosol)
   Genes: g.240203.CDS.1845 or g.240203.CDS.1318

49. 11-methyl-3-hydroxy-dodecanoyl-ACP hydro-lyase, EC 4.2.1.59
   11-methyl-3-hydroxy-dodecanoyl-ACP => 11-methyl-trans-dodec-2-enoyl-ACP + H2O  (cytosol)

50. 11-methyl-trans-dodec-2-enoyl-ACPNAD+ oxidoreductase (A-specific), EC 1.3.1.9
   11-methyl-trans-dodec-2-enoyl-ACP + H+ + NADH => 11-methyl-dodecanoyl-ACP + NAD+  (cytosol)
   Genes: g.240203.CDS.949

51. 4-methyl-3-oxo-hexanoyl-ACPmalonyl-[acyl-carrier-protein] C-acyltransferase (decarboxylating), EC 2.3.1.41
   2-methylbutanoyl-ACP,2-methylbutyryl-ACP + H+ + Malonyl-[acyl-carrier protein] => 4-methyl-3-oxo-hexanoyl-ACP + acyl carrier protein + CO2  (cytosol)
   Genes: g.240203.CDS.191 and g.240203.CDS.1390

52. 4-methyl-3-oxo-hexanoyl-ACPNADP+ oxidoreductase, EC 1.1.1.100
   4-methyl-3-oxo-hexanoyl-ACP + H+ + NADPH <=> 4-methyl-3-hydroxy-hexanoyl-ACP + NADP+  (cytosol)
   Genes: g.240203.CDS.1318 or g.240203.CDS.1845

53. 4-methyl-3-hydroxy-hexanoyl-ACP hydro-lyase, EC 4.2.1.59
   4-methyl-3-hydroxy-hexanoyl-ACP => 4-methyl-trans-hex-2-enoyl-ACP + H2O  (cytosol)

54. 4-methyl-trans-hex-2-enoyl-ACPNAD+ oxidoreductase (A-specific), EC 1.3.1.9
   4-methyl-trans-hex-2-enoyl-ACP + H+ + NADH => 4-methyl-hexanoyl-ACP + NAD+  (cytosol)
   Genes: g.240203.CDS.949

55. 4-methyl-hexanoyl-ACPmalonyl-[acyl-carrier-protein] C-acyltransferase (decarboxylating), EC 2.3.1.41
   4-methyl-hexanoyl-ACP + H+ + Malonyl-[acyl-carrier protein] => 6-methyl-3-oxo-octanoyl-ACP + acyl carrier protein + CO2  (cytosol)
   Genes: g.240203.CDS.1390 and g.240203.CDS.191

56. 6-methyl-3-oxo-octanoyl-ACPNADP+ oxidoreductase, EC 1.1.1.100
   6-methyl-3-oxo-octanoyl-ACP + H+ + NADPH <=> 6-methyl-3-hydroxy-octanoyl-ACP + NADP+  (cytosol)
   Genes: g.240203.CDS.1845 or g.240203.CDS.1318

57. 6-methyl-3-hydroxy-octanoyl-ACP hydro-lyase, EC 4.2.1.59
   6-methyl-3-hydroxy-octanoyl-ACP => 6-methyl-trans-oct-2-enoyl-ACP + H2O  (cytosol)

58. 6-methyl-trans-oct-2-enoyl-ACPNAD+ oxidoreductase (A-specific), EC 1.3.1.9
   6-methyl-trans-oct-2-enoyl-ACP + H+ + NADH => 6-methyl-octanoyl-ACP + NAD+  (cytosol)
   Genes: g.240203.CDS.949

59. 6-methyl-octanoyl-ACPmalonyl-[acyl-carrier-protein] C-acyltransferase (decarboxylating), EC 2.3.1.41
   6-methyl-octanoyl-ACP + H+ + Malonyl-[acyl-carrier protein] => 8-methyl-3-oxo-decanoyl-ACP + acyl carrier protein + CO2  (cytosol)
   Genes: g.240203.CDS.1390 and g.240203.CDS.191

60. 8-methyl-3-oxo-decanoyl-ACPNADP+ oxidoreductase, EC 1.1.1.100
   8-methyl-3-oxo-decanoyl-ACP + H+ + NADPH <=> 8-methyl-3-hydroxy-decanoyl-ACP + NADP+  (cytosol)
   Genes: g.240203.CDS.1318 or g.240203.CDS.1845

61. 8-methyl-3-hydroxy-decanoyl-ACP hydro-lyase, EC 4.2.1.59
   8-methyl-3-hydroxy-decanoyl-ACP => 8-methyl-trans-dec-2-enoyl-ACP + H2O  (cytosol)

62. 8-methyl-trans-dec-2-enoyl-ACPNAD+ oxidoreductase (A-specific), EC 1.3.1.9
   8-methyl-trans-dec-2-enoyl-ACP + H+ + NADH => 8-methyl-decanoyl-ACP + NAD+  (cytosol)
   Genes: g.240203.CDS.949

63. 8-methyl-decanoyl-ACPmalonyl-[acyl-carrier-protein] C-acyltransferase (decarboxylating), EC 2.3.1.41
   8-methyl-decanoyl-ACP + H+ + Malonyl-[acyl-carrier protein] => 10-methyl-3-oxo-dodecanoyl-ACP + acyl carrier protein + CO2  (cytosol)
   Genes: g.240203.CDS.191 and g.240203.CDS.1390

64. 10-methyl-3-oxo-dodecanoyl-ACPNADP+ oxidoreductase, EC 1.1.1.100
   10-methyl-3-oxo-dodecanoyl-ACP + H+ + NADPH <=> 10-methyl-3-hydroxy-dodecanoyl-ACP + NADP+  (cytosol)
   Genes: g.240203.CDS.1318 or g.240203.CDS.1845

65. 10-methyl-3-hydroxy-dodecanoyl-ACP hydro-lyase, EC 4.2.1.59
   10-methyl-3-hydroxy-dodecanoyl-ACP => 10-methyl-trans-dodec-2-enoyl-ACP + H2O  (cytosol)

66. 10-methyl-trans-dodec-2-enoyl-ACPNAD+ oxidoreductase (A-specific), EC 1.3.1.9
   10-methyl-trans-dodec-2-enoyl-ACP + H+ + NADH => 10-methyl-dodecanoyl-ACP + NAD+  (cytosol)
   Genes: g.240203.CDS.949

67. 4-methyl-pentanoyl-ACPmalonyl-[acyl-carrier-protein] C-acyltransferase (decarboxylating), EC 2.3.1.41
   4-methyl-pentanoyl-ACP + H+ + Malonyl-[acyl-carrier protein] => 6-methyl-3-oxo-heptanoyl-ACP + acyl carrier protein + CO2  (cytosol)
   Genes: g.240203.CDS.191 and g.240203.CDS.1390

68. 6-methyl-3-oxo-heptanoyl-ACPNADP+ oxidoreductase, EC 1.1.1.100
   6-methyl-3-oxo-heptanoyl-ACP + H+ + NADPH <=> 6-methyl-3-hydroxy-heptanoyl-ACP + NADP+  (cytosol)
   Genes: g.240203.CDS.1318 or g.240203.CDS.1845

69. 3-oxoacyl-[acyl-carrier-protein] synthase (n-C6:0), EC 2.3.1.41
   Butyryl-ACP (n-C4:0ACP) + H+ + Malonyl-[acyl-carrier protein] => 3-Oxohexanoyl-[acyl-carrier protein] + acyl carrier protein + CO2  (cytosol)
   Genes: g.240203.CDS.191 and g.240203.CDS.1390

70. 3-oxoacyl-[acyl-carrier-protein] reductase (n-C6:0), EC 1.1.1.100
   3-Oxohexanoyl-[acyl-carrier protein] + H+ + NADPH <=> (R)-3-Hydroxyhexanoyl-[acyl-carrier protein] + NADP+  (cytosol)
   Genes: g.240203.CDS.1318 or g.240203.CDS.1845

71. 6-methyl-heptanoyl-ACPmalonyl-[acyl-carrier-protein] C-acyltransferase (decarboxylating), EC 2.3.1.41
   6-methyl-heptanoyl-ACP + H+ + Malonyl-[acyl-carrier protein] => 8-methyl-3-oxo-nonanoyl-ACP + acyl carrier protein + CO2  (cytosol)
   Genes: g.240203.CDS.1390 and g.240203.CDS.191

72. 8-methyl-3-oxo-nonanoyl-ACPNADP+ oxidoreductase, EC 1.1.1.100
   8-methyl-3-oxo-nonanoyl-ACP + H+ + NADPH <=> 8-methyl-3-hydroxy-nonanoyl-ACP + NADP+  (cytosol)
   Genes: g.240203.CDS.1845 or g.240203.CDS.1318

73. 3-oxoacyl-[acyl-carrier-protein] synthase (n-C8:0), EC 2.3.1.41
   H+ + Hexanoyl-ACP (n-C6:0ACP) + Malonyl-[acyl-carrier protein] => 3-Oxooctanoyl-[acyl-carrier protein] + acyl carrier protein + CO2  (cytosol)
   Genes: g.240203.CDS.1390 and g.240203.CDS.191

74. 3-oxoacyl-[acyl-carrier-protein] reductase (n-C8:0), EC 1.1.1.100
   3-Oxooctanoyl-[acyl-carrier protein] + H+ + NADPH <=> (R)-3-Hydroxyoctanoyl-[acyl-carrier protein] + NADP+  (cytosol)
   Genes: g.240203.CDS.1845 or g.240203.CDS.1318

75. 8-methyl-nonanoyl-ACPmalonyl-[acyl-carrier-protein] C-acyltransferase (decarboxylating), EC 2.3.1.41
   8-methyl-nonanoyl-ACP + H+ + Malonyl-[acyl-carrier protein] => 10-methyl-3-oxo-undecanoyl-ACP + acyl carrier protein + CO2  (cytosol)
   Genes: g.240203.CDS.191 and g.240203.CDS.1390

76. 10-methyl-3-oxo-undecanoyl-ACPNADP+ oxidoreductase, EC 1.1.1.100
   10-methyl-3-oxo-undecanoyl-ACP + H+ + NADPH <=> 10-methyl-3-hydroxy-undecanoyl-ACP + NADP+  (cytosol)
   Genes: g.240203.CDS.1318 or g.240203.CDS.1845

77. beta-ketoacyl-ACP synthase, EC 2.3.1.41
   Acetyl-ACP + H+ + Malonyl-[acyl-carrier protein] => acyl carrier protein + Acetoacetyl-ACP + CO2  (cytosol)
   Genes: g.240203.CDS.1390 and g.240203.CDS.191

78. 3-oxoacyl-[acyl-carrier-protein] reductase (n-C4:0), EC 1.1.1.100
   Acetoacetyl-ACP + H+ + NADPH <=> (3R)-3-Hydroxyacyl-[acyl-carrier protein] + NADP+  (cytosol)
   Genes: g.240203.CDS.1845 or g.240203.CDS.1318

79. 10-methyl-trans-undec-2-enoyl-ACPNAD+ oxidoreductase (A-specific), EC 1.3.1.9
   10-methyl-trans-undec-2-enoyl-ACP + H+ + NADH => 10-methyl-undecanoyl-ACP + NAD+  (cytosol)
   Genes: g.240203.CDS.949

80. enoyl-[acyl-carrier-protein] reductase (NADH) (n-C12:0), EC 1.3.1.9
   H+ + NADH + trans-Dodec-2-enoyl-[acyl-carrier protein] => Dodecanoyl-ACP (n-C12:0ACP) + NAD+  (cytosol)
   Genes: g.240203.CDS.949

81. enoyl-[acyl-carrier-protein] reductase (NADH) (n-C12:1), EC 1.3.1.9
   H+ + NADH + trans-3-cis-5-dodecenoyl-[acyl-carrier protein] => cis-dodec-5-enoyl-[acyl-carrier protein] (n-C12:1) + NAD+  (cytosol)

82. 12-methyl-trans-tridec-2-enoyl-ACPNAD+ oxidoreductase (A-specific), EC 1.3.1.9
   12-methyl-trans-tridec-2-enoyl-ACP + H+ + NADH => 12-methyl-tridecanoyl-ACP + NAD+  (cytosol)
   Genes: g.240203.CDS.949

83. enoyl-[acyl-carrier-protein] reductase (NADH) (n-C14:0), EC 1.3.1.9
   H+ + NADH + trans-Tetradec-2-enoyl-[acyl-carrier protein] => Myristoyl-ACP (n-C14:0ACP) + NAD+  (cytosol)
   Genes: g.240203.CDS.949

84. 14-methyl-trans-pentadec-2-enoyl-ACPNAD+ oxidoreductase (A-specific), EC 1.3.1.9
   14-methyl-trans-pentadec-2-enoyl-ACP + H+ + NADH => 14-methyl-pentadecanoyl-ACP + NAD+  (cytosol)
   Genes: g.240203.CDS.949

85. enoyl-[acyl-carrier-protein] reductase (NADH) (n-C16:0), EC 1.3.1.9
   H+ + NADH + trans-Hexadec-2-enoyl-[acyl-carrier protein] => NAD+ + Palmitoyl-ACP (n-C16:0ACP)  (cytosol)
   Genes: g.240203.CDS.949

86. enoyl-[acyl-carrier-protein] reductase (NADH) (n-C18:0), EC 1.3.1.9
   H+ + NADH + trans-octadec-2-enoyl-[acyl-carrier protein] => NAD+ + Octadecanoyl-ACP (n-C18:0ACP)  (cytosol)
   Genes: g.240203.CDS.949

87. enoyl-[acyl-carrier-protein] reductase (NADH) (n-C4:0), EC 1.3.1.9
   But-2-enoyl-[acyl-carrier protein] + H+ + NADH => Butyryl-ACP (n-C4:0ACP) + NAD+  (cytosol)
   Genes: g.240203.CDS.949

88. 4-methyl-trans-pent-2-enoyl-ACPNAD+ oxidoreductase (A-specific), EC 1.3.1.9
   4-methyl-trans-pent-2-enoyl-ACP + H+ + NADH => 4-methyl-pentanoyl-ACP + NAD+  (cytosol)
   Genes: g.240203.CDS.949

89. enoyl-[acyl-carrier-protein] reductase (NADH) (n-C6:0), EC 1.3.1.9
   H+ + NADH + trans-Hex-2-enoyl-[acyl-carrier protein] => Hexanoyl-ACP (n-C6:0ACP) + NAD+  (cytosol)
   Genes: g.240203.CDS.949

90. 6-methyl-trans-hept-2-enoyl-ACPNAD+ oxidoreductase (A-specific), EC 1.3.1.9
   6-methyl-trans-hept-2-enoyl-ACP + H+ + NADH => 6-methyl-heptanoyl-ACP + NAD+  (cytosol)
   Genes: g.240203.CDS.949

91. enoyl-[acyl-carrier-protein] reductase (NADH) (n-C8:0), EC 1.3.1.9
   H+ + NADH + trans-Oct-2-enoyl-[acyl-carrier protein] => NAD+ + Octanoyl-ACP (n-C8:0ACP)  (cytosol)
   Genes: g.240203.CDS.949

92. 8-methyl-trans-non-2-enoyl-ACPNAD+ oxidoreductase (A-specific), EC 1.3.1.9
   8-methyl-trans-non-2-enoyl-ACP + H+ + NADH => 8-methyl-nonanoyl-ACP + NAD+  (cytosol)
   Genes: g.240203.CDS.949

93. fatty-acid--CoA ligase (tetradecanoate)
   ATP + CoA + tetradecanoate (n-C14:0) <=> AMP + Diphosphate + Tetradecanoyl-CoA (n-C14:0CoA)  (cytosol)
   Genes: g.240203.CDS.948

94. C160 Fatty Acid Activation, EC 6.2.1.3
   ATP + CoA + Hexadecanoate (n-C16:0) => AMP + Palmitoyl-CoA (n-C16:0CoA) + Diphosphate  (cytosol)
   Genes: g.240203.CDS.948

95. Fatty-Acid- Coenzyme A Ligase (Hexadecenoate)
   ATP + CoA + Hexadecenoate (n-C16:1) <=> AMP + Hexadecenoyl-CoA (n-C16:1CoA) + Diphosphate  (cytosol)
   Genes: g.240203.CDS.948

96. C180 Fatty Acid Activation, EC 6.2.1.3
   ATP + CoA + octadecanoate (n-C18:0) => AMP + Diphosphate + Stearoyl-CoA (n-C18:0CoA)  (cytosol)
   Genes: g.240203.CDS.948

97. C181 Fatty Acid Activation, EC 6.2.1.3
   ATP + CoA + octadecenoate (n-C18:1) => AMP + Octadecenoyl-CoA (n-C18:1CoA) + Diphosphate  (cytosol)
   Genes: g.240203.CDS.948

98. fatty-acid--CoA ligase (ANTEISO15), EC 6.2.1.3
   ATP + CoA + Fatty acid (Anteiso-C15:0) <=> fa4coa,Anteiso-C15:0 CoA Anteisopentadecanoyl-CoA + AMP + Diphosphate  (cytosol)
   Genes: g.240203.CDS.948

99. fatty-acid--CoA ligase (ANTEISO17), EC 6.2.1.3
   ATP + CoA + Fatty acid (Anteiso-C17:0) <=> fa12coa,Anteiso-C17:0 CoA Anteisoheptadecanoyl-CoA + AMP + Diphosphate  (cytosol)
   Genes: g.240203.CDS.948

100. fatty-acid--CoA ligase (ISO14), EC 6.2.1.3
   ATP + CoA + Fatty acid (Iso-C14:0) <=> AMP + fa1coa,Iso-C14:0 CoA Isotetradecanoyl-CoA + Diphosphate  (cytosol)
   Genes: g.240203.CDS.948

101. fatty-acid--CoA ligase (ISO15), EC 6.2.1.3
   ATP + CoA + Fatty acid (Iso-C15:0) <=> AMP + fa3coa,Iso-C15:0 CoA Isopentadecanoyl-CoA + Diphosphate  (cytosol)
   Genes: g.240203.CDS.948

102. fatty-acid--CoA ligase (ISO16), EC 6.2.1.3
   ATP + CoA + Fatty acid (iso-C16:0) <=> AMP + fa6coa,Iso-C16:0 CoA Isohexadecanoyl-CoA + Diphosphate  (cytosol)
   Genes: g.240203.CDS.948

103. fatty-acid--CoA ligase (ISO17), EC 6.2.1.3
   ATP + CoA + Fatty acid (Iso-C17:0) <=> AMP + fa11coa, Iso-C17:0 CoA Isoheptadecanoyl-CoA + Diphosphate  (cytosol)
   Genes: g.240203.CDS.948

Genes: g.240203.CDS.1845, g.240203.CDS.1318, g.240203.CDS.191, g.240203.CDS.1390, g.240203.CDS.949, g.240203.CDS.948